A KEGG organism pathway
Organism: Helicobacter mustelae (Prokaryotes > Bacteria > Campylobacterota > Helicobacter)
Projected from a reference pathway through KEGG orthologs, so not all of it need apply to this organism.

[Reactions]
  Succinate + Quinone => Fumarate + Hydroquinone. Quinone + Succinate <=> Hydroquinone + Fumarate (R02164, EC 1.3.5.1). Catalysed by succinate dehydrogenase flavoprotein subunit: frdA (HMU13890); succinate dehydrogenase iron-sulfur subunit: frdB (HMU13900); succinate dehydrogenase subunit C: frdC (HMU13880).

[Other genes on the map]
  HMU01820: putative pyridine nucleotide-disulphide oxidoreductase [K03885; EC 1.6.5.9]
  HMU09260: putative pyridine nucleotide-disulphide oxidoreductase [K03885; EC 1.6.5.9]
  petA (HMU04030): putative ubiquinol-cytochrome C reductase iron-sulfur subunit [K00411; EC 7.1.1.8]
  petB (HMU04040): putative ubiquinol-cytochrome C reductase cytochrome B subunit [K00412]
  petC (HMU04050): putative ubiquinol-cytochrome C reductase cytochrome C subunit [K00413]
  ccoN (HMU11410): cb-type cytochrome C oxidase subunit I [K00404; EC 7.1.1.9]
  ccoO (HMU11400): cb-type cytochrome C oxidase subunit II [K00405]
  ccoQ (HMU11390): putative cytochrome c oxidase subunit Q, CcoQ [K00407]
  ccoP (HMU11380): cb-type cytochrome C oxidase subunit III [K00406]
  HMU01430: putative cytochrome C [K08738]
  HMU12360: putative cytochrome C precursor-related protein [K08738]
  atpA (HMU04330): ATP synthase F1 sector alpha subunit [K02111; EC 7.1.2.2, 7.2.2.1]
  atpD (HMU04350): ATP synthase F1 sector beta subunit [K02112; EC 7.1.2.2, 7.2.2.1]
  atpG (HMU04340): ATP synthase F1 sector gamma subunit [K02115]
  atpH (HMU04320): ATP synthase F1 sector delta subunit [K02113]
  atpC (HMU04360): ATP synthase F1 sector epsilon subunit [K02114]
  atpB (HMU09650): ATP synthase F0 sector A subunit [K02108]
  atpF' (HMU04300): putative ATP synthase F0, B' subunit; AtpF' [K02109]
  atpF (HMU04310): ATP synthase F0 sector B subunit [K02109]
  atpE (HMU07480): ATP synthase F0 sector C subunit [K02110]
  ppa (HMU06210): inorganic pyrophosphatase [K01507; EC 3.6.1.1]
  ppk (HMU02410): polyphosphate kinase [K00937; EC 2.7.4.1]

[Compounds on the reference map, across all species]
H2O; ATP; NAD+; NADH; Oxygen; ADP; Orthophosphate; Diphosphate; Succinate; FMN; H+; Fumarate; Ubiquinol; Ubiquinone; Cytochrome c; Triphosphate

Name of this pathway: Oxidative phosphorylation - Helicobacter mustelae
KEGG pathway hms00190
Class: Metabolism > Energy metabolism

[Modules complete in this genome]
  Cytochrome c oxidase, cbb3-type (M00156)
  Cytochrome bc1 complex respiratory unit (M00151)
  F-type ATPase, prokaryotes and chloroplasts (M00157)
